Organism: Schizosaccharomyces pombe

Inferred computationally, by protein orthology, from the curated human pathway; names of forms and residue numbers follow that pathway's proteins.

Steps in order:

(1) HMGB1 release from cells
Equation: nhp6(2-215) [nucleoplasm] => nhp6(2-215) {L-cystine (cross-link) at 23} [extracellular region]
References, PMID: 12110890, 16855214, 12149489, 21093407, 18300566, 15331624, 14532127, 24846056, 10952726, 23446148, 23797067, 23194089, 22293756, 22344226, 20802146
Leads to: step 3, step 2

(2) HMGB1 binds LTP
Equation: nhp6(2-215) {L-cystine (cross-link) at 23} + LTA => HC23,45-HMGB1:LTA
Takes place in: extracellular region
Where:
  LTA = lipoteichoic acid
  HC23,45-HMGB1:LTA = complex of nhp6(2-215) {L-cystine (cross-link) at 23}, LTA
References, PMID: 16878026, 18458151, 12110890, 12149489, 16267105, 18300566, 15331624, 14532127, 25660311, 10952726, 23446148, 23797067, 22293756, 22344226

(3) HMGB1 binds LPS
Equation: nhp6(2-215) {L-cystine (cross-link) at 23} + LPS => HC23,45-HMGB1:LPS
Takes place in: extracellular region
Where:
  LPS = lipopolysaccharide
  HC23,45-HMGB1:LPS = complex of nhp6(2-215) {L-cystine (cross-link) at 23}, LPS
References, PMID: 16878026, 21871094, 12110890, 25559892, 24302816, 15331624, 14532127, 22869893, 10952726, 23446148, 21660935, 18354232, 19811284, 20547845, 34098868, 19564572, 23207101, 22344226

Genes (1): nhp6

Pathway: Regulation of TLR by endogenous ligand
Reactome R-SPO-5686938

Parent pathway: Toll-like Receptor Cascades

References, PMID: 23028349, 20706656, 20629986, 23234648, 20954191, 20179153, 25391648, 19540364